Lysosome - Paenibacillus naphthalenovorans
KEGG pathway pnp04142
Organism: Paenibacillus naphthalenovorans (Prokaryotes > Bacteria > Bacilli > Paenibacillus)
The steps and any description are KEGG's general ones. This genome's genes are matched to them by orthology.
Class: Cellular Processes > Transport and catabolism

[Genes]
* IJ22_00900: serine/threonine protein kinase [K13444; EC 1.8.3.7]
* IJ22_32750: sulfatase [K01565; EC 3.10.1.1]
